One subsystem of AGORA2 Collinsella aerofaciens ERR2230090, a genome-scale metabolic model of Collinsella aerofaciens ERR2230090, version 2.01: 9 reactions and 6 genes.

1. 5aizc decarboxylase, EC 4.1.1.21
   5-amino-1-(5-phospho-D-ribosyl)imidazole-4-carboxylate + H+ -> 5-amino-1-(5-phospho-D-ribosyl)imidazole + CO2  (cytosol)
   Genes: (ERR2230090.contigs.RAST.CDS.547 and unknown gene) or ERR2230090.contigs.RAST.CDS.547

2. adenosine hydrolase, EC 3.2.2.8
   Adenosine + H2O -> Adenine + D-ribose  (cytosol)
   Genes: ERR2230090.contigs.RAST.CDS.12

3. Purine-Nucleoside Phosphorylase (Deoxyadenosine), EC 2.4.2.1
   2-deoxyadenosine + phosphate <-> 2-Deoxy-D-ribose 1-phosphate + Adenine  (cytosol)
   Genes: ERR2230090.contigs.RAST.CDS.1132

4. Purine-Nucleoside Phosphorylase (Deoxyguanosine), EC 2.4.2.1, 2.4.2.4
   Deoxyguanosine + phosphate <-> 2-Deoxy-D-ribose 1-phosphate + Guanine  (cytosol)
   Genes: ERR2230090.contigs.RAST.CDS.1132

5. Purine-Nucleoside Phosphorylase (Deoxyinosine), EC 2.4.2.1, 2.4.2.4
   Deoxyinosine + phosphate <-> 2-Deoxy-D-ribose 1-phosphate + Hypoxanthine  (cytosol)
   Genes: ERR2230090.contigs.RAST.CDS.1132

6. Purine-Nucleoside Phosphorylase (Inosine), EC 2.4.2.1, 2.4.2.15
   Inosine + phosphate <-> Hypoxanthine + alpha-D-Ribose 1-phosphate  (cytosol)
   Genes: ERR2230090.contigs.RAST.CDS.1132

7. Purine-Nucleoside Phosphorylase (Guanosine), EC 2.4.2.1, 2.4.2.15
   Guanosine + phosphate <-> Guanine + alpha-D-Ribose 1-phosphate  (cytosol)
   Genes: ERR2230090.contigs.RAST.CDS.1132

8. xanthine phosphoribosyltransferase, EC 2.4.2.22, 2.4.2.8
   5-Phospho-alpha-D-ribose 1-diphosphate + Xanthine -> Diphosphate + Xanthosine 5-phosphate  (cytosol)
   Genes: ERR2230090.contigs.RAST.CDS.1096 or ERR2230090.contigs.RAST.CDS.1890

9. Xanthine:NAD+ Oxidoreductase, EC 1.17.1.4
   H2O + NAD+ + Xanthine -> H+ + NADH + Urate  (cytosol)
   Genes: unknown gene and ERR2230090.contigs.RAST.CDS.849 and ERR2230090.contigs.RAST.CDS.849

Subsystem: Purine catabolism